A KEGG organism pathway
Organism: Loigolactobacillus coryniformis subsp. torquens (Prokaryotes > Bacteria > Bacilli > Loigolactobacillus)
Derived from the reference map by orthology, which does not show that the pathway is active here.

[Reaction sequence 1]
(1) GTP => 2,5-Diamino-6-(5-phospho-D-ribosylamino)pyrimidin-4(3H)-one. GTP + 4 H2O <=> Formate + 2,5-Diamino-6-(5-phospho-D-ribosylamino)pyrimidin-4(3H)-one + 2 Orthophosphate (R00425, EC 3.5.4.25). Catalysed by 3,4-dihydroxy 2-butanone 4-phosphate synthase / GTP cyclohydrolase II: LC20004_09365.
(2) 2,5-Diamino-6-(5-phospho-D-ribosylamino)pyrimidin-4(3H)-one => 5-Amino-6-(5'-phosphoribosylamino)uracil. 2,5-Diamino-6-(5-phospho-D-ribosylamino)pyrimidin-4(3H)-one + H2O <=> 5-Amino-6-(5'-phosphoribosylamino)uracil + Ammonia (R03459, EC 3.5.4.26). Catalysed by diaminohydroxyphosphoribosylaminopyrimidine deaminase / 5-amino-6-(5-phosphoribosylamino)uracil reductase: LC20004_09375.
(3) 5-Amino-6-(5'-phosphoribosylamino)uracil => 5-Amino-6-(5'-phospho-D-ribitylamino)uracil. 5-Amino-6-(5'-phospho-D-ribitylamino)uracil + NADP+ <=> 5-Amino-6-(5'-phosphoribosylamino)uracil + NADPH + H+ (R03458, EC 1.1.1.193). Catalysed by diaminohydroxyphosphoribosylaminopyrimidine deaminase / 5-amino-6-(5-phosphoribosylamino)uracil reductase: LC20004_09375.
(4) 5-Amino-6-(5'-phospho-D-ribitylamino)uracil => 5-Amino-6-(1-D-ribitylamino)uracil. 5-Amino-6-(5'-phospho-D-ribitylamino)uracil + H2O <=> 5-Amino-6-(1-D-ribitylamino)uracil + Orthophosphate (R07280, EC 3.1.3.104). Catalysed by 5-amino-6-(5-phospho-D-ribitylamino)uracil phosphatase: LC20004_11325.
(5) New starting compound: D-Ribulose 5-phosphate => L-3,4-Dihydroxybutan-2-one 4-phosphate. D-Ribulose 5-phosphate <=> L-3,4-Dihydroxybutan-2-one 4-phosphate + Formate (R07281, EC 4.1.99.12). Catalysed by 3,4-dihydroxy 2-butanone 4-phosphate synthase / GTP cyclohydrolase II: LC20004_09365.
(6) 5-Amino-6-(1-D-ribitylamino)uracil + L-3,4-Dihydroxybutan-2-one 4-phosphate => 6,7-Dimethyl-8-(D-ribityl)lumazine. 5-Amino-6-(1-D-ribitylamino)uracil + L-3,4-Dihydroxybutan-2-one 4-phosphate <=> 6,7-Dimethyl-8-(D-ribityl)lumazine + 2 H2O + Orthophosphate (R04457, EC 2.5.1.78). Catalysed by 6,7-dimethyl-8-ribityllumazine synthase: LC20004_09360.
(7) 6,7-Dimethyl-8-(D-ribityl)lumazine => Riboflavin. 2 6,7-Dimethyl-8-(D-ribityl)lumazine <=> Riboflavin + 5-Amino-6-(1-D-ribitylamino)uracil (R00066, EC 2.5.1.9). Catalysed by riboflavin synthase: LC20004_09370.
(8) Riboflavin => FMN. ATP + Riboflavin <=> ADP + FMN (R00549, EC 2.7.1.26). Catalysed by riboflavin kinase / FMN adenylyltransferase: LC20004_07225, LC20004_12850.
(9) FMN => FAD. ATP + FMN <=> Diphosphate + FAD (R00161, EC 2.7.7.2). Catalysed by riboflavin kinase / FMN adenylyltransferase: LC20004_07225, LC20004_12850.

[Further reactions]
- FMN => Reduced FMN. Reduced FMN + NADP+ <=> FMN + NADPH + H+ (R05706, EC 1.5.1.38). Catalysed by FMN reductase (NADPH): LC20004_00715, LC20004_12510.
- Dimethylallyl diphosphate => Dimethylallyl phosphate. Dimethylallyl diphosphate + H2O <=> Dimethylallyl phosphate + Orthophosphate (R12896, EC 3.6.1.-). Catalysed by ADP-ribose diphosphatase: LC20004_06565.
- Prenol => Dimethylallyl phosphate. Prenol + ATP <=> Dimethylallyl phosphate + ADP (R12897, EC 2.7.1.-). Catalysed by hydroxyethylthiazole kinase: LC20004_04565.

This pathway is Riboflavin metabolism - Loigolactobacillus coryniformis subsp. torquens.
KEGG pathway lcy00740
Class: Metabolism > Metabolism of cofactors and vitamins
